L-tryptophan biosynthesis in Luteibacter anthropi

Class: Amino-acid biosynthesis. Proteins placed by automatic annotation (unreviewed entries).

Sub-pathway: L-tryptophan from chorismate
Step 1 of 5: anthranilate synthase (EC 4.1.3.27). Genes: trpE (HBF25_20570, A0A7X5UE82)
  chorismate + L-glutamine = anthranilate + pyruvate + L-glutamate + H(+) [RHEA:21732]
Step 2 of 5: anthranilate phosphoribosyltransferase (EC 2.4.2.18). Genes: trpD (HBF25_17150, A0A7X5UCU6)
  N-(5-phospho-beta-D-ribosyl)anthranilate + diphosphate = 5-phospho-alpha-D-ribose 1-diphosphate + anthranilate [RHEA:11768]
Step 3 of 5: phosphoribosylanthranilate isomerase (EC 5.3.1.24). Genes: trpF (HBF25_05485, A0A7X5U8L3)
  N-(5-phospho-beta-D-ribosyl)anthranilate = 1-(2-carboxyphenylamino)-1-deoxy-D-ribulose 5-phosphate [RHEA:21540]
Step 4 of 5: indole-3-glycerol-phosphate synthase (EC 4.1.1.48). Genes: trpC (HBF25_17145, A0A7X5UCZ4)
  1-(2-carboxyphenylamino)-1-deoxy-D-ribulose 5-phosphate + H(+) = (1S,2R)-1-C-(indol-3-yl)glycerol 3-phosphate + CO2 + H2O [RHEA:23476]
Step 5 of 5: tryptophan synthase (EC 4.2.1.20). Genes: trpB (HBF25_05480, A0A7X5U8T3), trpA (HBF25_05475, A0A7X5ZHI0)
  (1S,2R)-1-C-(indol-3-yl)glycerol 3-phosphate + L-serine = D-glyceraldehyde 3-phosphate + L-tryptophan + H2O [RHEA:10532]
